A KEGG organism pathway
Organism: Dickeya dianthicola (Prokaryotes > Bacteria > Enterobacteria > Dickeya)
Projected from a reference pathway through KEGG orthologs, so not all of it need apply to this organism.

## Reaction sequence 1
Step 1: 5-Phospho-alpha-D-ribose 1-diphosphate + L-Glutamine => 5-Phosphoribosylamine. 5-Phosphoribosylamine + Diphosphate + L-Glutamate <=> L-Glutamine + 5-Phospho-alpha-D-ribose 1-diphosphate + H2O (R01072, EC 2.4.2.14). Catalysed by amidophosphoribosyltransferase: DDI_2734.
Step 2: 5-Phosphoribosylamine => 5'-Phosphoribosylglycinamide. ATP + 5-Phosphoribosylamine + Glycine <=> ADP + Orthophosphate + 5'-Phosphoribosylglycinamide (R04144, EC 6.3.4.13). Catalysed by phosphoribosylamine---glycine ligase: DDI_4566.
Step 3: 5'-Phosphoribosylglycinamide => 5'-Phosphoribosyl-N-formylglycinamide. 10-Formyltetrahydrofolate + 5'-Phosphoribosylglycinamide <=> Tetrahydrofolate + 5'-Phosphoribosyl-N-formylglycinamide (R04325, EC 2.1.2.2). Catalysed by phosphoribosylglycinamide formyltransferase 1: DDI_0973. Alternatively: Formate + ATP + 5'-Phosphoribosylglycinamide <=> ADP + Orthophosphate + 5'-Phosphoribosyl-N-formylglycinamide (R06974, EC 6.3.1.21). Catalysed by phosphoribosylglycinamide formyltransferase 2: DDI_1837.
Step 4: 5'-Phosphoribosyl-N-formylglycinamide => 2-(Formamido)-N1-(5'-phosphoribosyl)acetamidine. ATP + 5'-Phosphoribosyl-N-formylglycinamide + L-Glutamine + H2O <=> ADP + Orthophosphate + 2-(Formamido)-N1-(5'-phosphoribosyl)acetamidine + L-Glutamate (R04463, EC 6.3.5.3). Catalysed by phosphoribosylformylglycinamidine synthase: DDI_3027.
Step 5: 2-(Formamido)-N1-(5'-phosphoribosyl)acetamidine => Aminoimidazole ribotide. ATP + 2-(Formamido)-N1-(5'-phosphoribosyl)acetamidine <=> ADP + Orthophosphate + Aminoimidazole ribotide (R04208, EC 6.3.3.1). Catalysed by phosphoribosylformylglycinamidine cyclo-ligase: DDI_0974.
Step 6: Aminoimidazole ribotide => 5-Carboxyamino-1-(5-phospho-D-ribosyl)imidazole. ATP + Aminoimidazole ribotide + HCO3- <=> ADP + Orthophosphate + 5-Carboxyamino-1-(5-phospho-D-ribosyl)imidazole (R07404, EC 6.3.4.18). Catalysed by 5-(carboxyamino)imidazole ribonucleotide synthase: DDI_2875.
Step 7: 5-Carboxyamino-1-(5-phospho-D-ribosyl)imidazole <=> 1-(5-Phospho-D-ribosyl)-5-amino-4-imidazolecarboxylate (R07405, EC 5.4.99.18). Catalysed by 5-(carboxyamino)imidazole ribonucleotide mutase: DDI_2874.
Step 8: 1-(5-Phospho-D-ribosyl)-5-amino-4-imidazolecarboxylate <=> 1-(5'-Phosphoribosyl)-5-amino-4-(N-succinocarboxamide)-imidazole. ATP + 1-(5-Phospho-D-ribosyl)-5-amino-4-imidazolecarboxylate + L-Aspartate <=> ADP + Orthophosphate + 1-(5'-Phosphoribosyl)-5-amino-4-(N-succinocarboxamide)-imidazole (R04591, EC 6.3.2.6). Catalysed by phosphoribosylaminoimidazole-succinocarboxamide synthase: DDI_0985.
Step 9: 1-(5'-Phosphoribosyl)-5-amino-4-(N-succinocarboxamide)-imidazole <=> 1-(5'-Phosphoribosyl)-5-amino-4-imidazolecarboxamide. 1-(5'-Phosphoribosyl)-5-amino-4-(N-succinocarboxamide)-imidazole <=> Fumarate + 1-(5'-Phosphoribosyl)-5-amino-4-imidazolecarboxamide (R04559, EC 4.3.2.2). Catalysed by adenylosuccinate lyase: DDI_2137, DDI_3989.
Step 10: 1-(5'-Phosphoribosyl)-5-amino-4-imidazolecarboxamide => 1-(5'-Phosphoribosyl)-5-formamido-4-imidazolecarboxamide. 10-Formyltetrahydrofolate + 1-(5'-Phosphoribosyl)-5-amino-4-imidazolecarboxamide <=> Tetrahydrofolate + 1-(5'-Phosphoribosyl)-5-formamido-4-imidazolecarboxamide (R04560, EC 2.1.2.3). Catalysed by phosphoribosylaminoimidazolecarboxamide formyltransferase / IMP cyclohydrolase: DDI_4567.
Step 11: 1-(5'-Phosphoribosyl)-5-formamido-4-imidazolecarboxamide <=> IMP. IMP + H2O <=> 1-(5'-Phosphoribosyl)-5-formamido-4-imidazolecarboxamide (R01127, EC 3.5.4.10). Catalysed by phosphoribosylaminoimidazolecarboxamide formyltransferase / IMP cyclohydrolase: DDI_4567.

## Reaction sequence 2
Step 1: IMP => N6-(1,2-Dicarboxyethyl)-AMP. GTP + IMP + L-Aspartate <=> GDP + Orthophosphate + N6-(1,2-Dicarboxyethyl)-AMP (R01135, EC 6.3.4.4). Catalysed by adenylosuccinate synthase: DDI_3673.
Step 2: N6-(1,2-Dicarboxyethyl)-AMP => AMP. N6-(1,2-Dicarboxyethyl)-AMP <=> Fumarate + AMP (R01083, EC 4.3.2.2). Catalysed by adenylosuccinate lyase: DDI_2137, DDI_3989.
Step 3: AMP <=> ADP. ATP + AMP <=> 2 ADP (R00127, EC 2.7.4.3). Catalysed by adenylate kinase: DDI_0925.
Step 4: ADP <=> ATP. ATP + NDP <=> ADP + Nucleoside triphosphate (R00331, EC 2.7.4.6). Catalysed by nucleoside-diphosphate kinase: DDI_2987.

## Reaction sequence 3 (genes listed for only part of it)
Step 1: Xanthine => Urate. Reaction R02103 or R02107. No gene is listed for this step.
Step 2: Urate => 5-Hydroxyisourate. Urate + NADH + H+ + Oxygen <=> 5-Hydroxyisourate + NAD+ + H2O (R09514, EC 1.14.13.113). Catalysed by FAD-dependent urate hydroxylase: DDI_0294.
Step 3: 5-Hydroxyisourate => 5-Hydroxy-2-oxo-4-ureido-2,5-dihydro-1H-imidazole-5-carboxylate. 5-Hydroxyisourate + H2O <=> 5-Hydroxy-2-oxo-4-ureido-2,5-dihydro-1H-imidazole-5-carboxylate (R06601, EC 3.5.2.17). Catalysed by 5-hydroxyisourate hydrolase: DDI_0289.
Step 4: 5-Hydroxy-2-oxo-4-ureido-2,5-dihydro-1H-imidazole-5-carboxylate => (S)-Allantoin. 5-Hydroxy-2-oxo-4-ureido-2,5-dihydro-1H-imidazole-5-carboxylate <=> (S)-Allantoin + CO2 (R06604, EC 4.1.1.97). Catalysed by 2-oxo-4-hydroxy-4-carboxy-5-ureidoimidazoline decarboxylase: DDI_0290.
Step 5: (S)-Allantoin <=> Allantoate. (S)-Allantoin + H2O <=> Allantoate (R02425, EC 3.5.2.5). Catalysed by allantoinase: DDI_3231.
Step 6: Allantoate <=> Urea. Reaction R02422. No gene is listed for this step.

## Reaction sequence 4 (genes listed for only part of it)
Step 1: AMP => IMP. Reaction R00181. No gene is listed for this step.
Step 2: IMP => Inosine. IMP + H2O <=> Inosine + Orthophosphate (R01126, EC 3.1.3.5, 3.1.3.-). Catalysed by 5'-nucleotidase / UDP-sugar diphosphatase: DDI_0928; GMP/IMP 5'-nucleotidase: DDI_3920.
Step 3: From the substrate of step 1: AMP => Adenosine. AMP + H2O <=> Adenosine + Orthophosphate (R00183, EC 3.1.3.5). Catalysed by 5'-nucleotidase / UDP-sugar diphosphatase: DDI_0928.
Step 4: Adenosine => Inosine. Adenosine + H2O <=> Inosine + Ammonia (R01560, EC 3.5.4.4). Catalysed by adenosine deaminase: DDI_1952; purine-nucleoside/S-methyl-5'-thioadenosine phosphorylase / adenosine deaminase: DDI_3123.
Step 5: Inosine <=> Hypoxanthine. Inosine + Orthophosphate <=> Hypoxanthine + alpha-D-Ribose 1-phosphate (R01863, EC 2.4.2.1). Catalysed by purine-nucleoside phosphorylase: DDI_0470; purine-nucleoside/S-methyl-5'-thioadenosine phosphorylase / adenosine deaminase: DDI_3123; purine/pyrimidine-nucleoside phosphorylase: DDI_0842.
Step 6: Hypoxanthine => Xanthine. Reaction R01768 or R01769. No gene is listed for this step.
Step 7: Xanthine => Urate. Reaction R02103 or R02107. No gene is listed for this step.

## Reaction sequence 5 (genes listed for only part of it)
Step 1: IMP => Xanthosine 5'-phosphate. IMP + NAD+ + H2O <=> Xanthosine 5'-phosphate + NADH + H+ (R01130, EC 1.1.1.205). Catalysed by IMP dehydrogenase: DDI_2975.
Step 2: Xanthosine 5'-phosphate => GMP. Reaction R01230 or R01231. No gene is listed for this step.
Step 3: GMP <=> GDP. ATP + GMP <=> ADP + GDP (R00332, EC 2.7.4.8). Catalysed by guanylate kinase: DDI_4192.
Step 4: GDP <=> GTP. ATP + GDP <=> ADP + GTP (R00330, EC 2.7.4.6). Catalysed by nucleoside-diphosphate kinase: DDI_2987.

## Reaction sequence 6 (genes listed for only part of it)
Step 1: GMP => Guanosine. GMP + H2O <=> Guanosine + Orthophosphate (R01227, EC 3.1.3.5, 3.1.3.-). Catalysed by 5'-nucleotidase / UDP-sugar diphosphatase: DDI_0928; GMP/IMP 5'-nucleotidase: DDI_3920.
Step 2: Guanosine <=> Guanine. Guanosine + Orthophosphate <=> Guanine + alpha-D-Ribose 1-phosphate (R02147, EC 2.4.2.1). Catalysed by purine-nucleoside phosphorylase: DDI_0470; purine-nucleoside/S-methyl-5'-thioadenosine phosphorylase / adenosine deaminase: DDI_3123; purine/pyrimidine-nucleoside phosphorylase: DDI_0842.
Step 3: Guanine => Xanthine. Guanine + H2O <=> Xanthine + Ammonia (R01676, EC 3.5.4.3). Catalysed by guanine deaminase: DDI_2294.
Step 4: Xanthine => Urate. Reaction R02103 or R02107. No gene is listed for this step.

## Further reactions
- D-Ribose 5-phosphate => 5-Phospho-alpha-D-ribose 1-diphosphate. ATP + D-Ribose 5-phosphate <=> AMP + 5-Phospho-alpha-D-ribose 1-diphosphate (R01049, EC 2.7.6.1). Catalysed by ribose-phosphate pyrophosphokinase: DDI_2034.
- AMP => Adenine. AMP + H2O <=> Adenine + D-Ribose 5-phosphate (R00182, EC 3.2.2.4). Catalysed by AMP nucleosidase: DDI_1146; pyrimidine/purine-5'-nucleotide nucleosidase: DDI_0765.
- Hypoxanthine => IMP. IMP + Diphosphate <=> Hypoxanthine + 5-Phospho-alpha-D-ribose 1-diphosphate (R01132, EC 2.4.2.8). Catalysed by hypoxanthine phosphoribosyltransferase: DDI_3100.
- Adenine <=> Deoxyadenosine. Deoxyadenosine + Orthophosphate <=> Adenine + 2-Deoxy-D-ribose 1-phosphate (R02557, EC 2.4.2.1). Catalysed by purine-nucleoside phosphorylase: DDI_0470.
- dAMP <=> dADP. ATP + dAMP <=> ADP + dADP (R01547, EC 2.7.4.3). Catalysed by adenylate kinase: DDI_0925.
- dADP <=> dATP. ATP + dADP <=> ADP + dATP (R01137, EC 2.7.4.6). Catalysed by nucleoside-diphosphate kinase: DDI_2987.
- dAMP <=> Deoxyadenosine. dAMP + H2O <=> Deoxyadenosine + Orthophosphate (R02088, EC 3.1.3.5, 3.1.3.89). Catalysed by 5'-deoxynucleotidase: DDI_2714; 5'-nucleotidase / UDP-sugar diphosphatase: DDI_0928.
- Deoxyadenosine => Deoxyinosine. Deoxyadenosine + H2O <=> Deoxyinosine + Ammonia (R02556, EC 3.5.4.4). Catalysed by adenosine deaminase: DDI_1952.
- Deoxyinosine <=> Hypoxanthine. Deoxyinosine + Orthophosphate <=> Hypoxanthine + 2-Deoxy-D-ribose 1-phosphate (R02748, EC 2.4.2.1). Catalysed by purine-nucleoside phosphorylase: DDI_0470.
- Adenosine <=> Adenine. Adenosine + Orthophosphate <=> Adenine + alpha-D-Ribose 1-phosphate (R01561, EC 2.4.2.1). Catalysed by purine-nucleoside phosphorylase: DDI_0470; purine-nucleoside/S-methyl-5'-thioadenosine phosphorylase / adenosine deaminase: DDI_3123; purine/pyrimidine-nucleoside phosphorylase: DDI_0842.
- Xanthine => Xanthosine 5'-phosphate. Xanthosine 5'-phosphate + Diphosphate <=> Xanthine + 5-Phospho-alpha-D-ribose 1-diphosphate (R02142, EC 2.4.2.22, 2.4.2.8). Catalysed by hypoxanthine phosphoribosyltransferase: DDI_3100; xanthine phosphoribosyltransferase: DDI_3205.
- Xanthosine 5'-phosphate => Xanthosine. Xanthosine 5'-phosphate + H2O <=> Xanthosine + Orthophosphate (R02719, EC 3.1.3.5). Catalysed by 5'-nucleotidase / UDP-sugar diphosphatase: DDI_0928.
- Xanthosine <=> Xanthine. Xanthosine + Orthophosphate <=> Xanthine + alpha-D-Ribose 1-phosphate (R02297, EC 2.4.2.1). Catalysed by purine-nucleoside phosphorylase: DDI_0470; purine/pyrimidine-nucleoside phosphorylase: DDI_0842.
- (S)-Allantoin <=> (R)(-)-Allantoin (R03925, EC 5.1.99.3). Catalysed by allantoin racemase: DDI_3232.
- Allantoate => (S)-Ureidoglycine. Allantoate + H2O <=> (S)-Ureidoglycine + Ammonia + CO2 (R02423, EC 3.5.3.9). Catalysed by allantoate deiminase: DDI_3220.
- Oxalureate => Oxamate + Carbamoyl phosphate. Carbamoyl phosphate + Oxamate <=> Orthophosphate + Oxalureate (R02937, EC 2.1.3.5). Catalysed by oxamate carbamoyltransferase: DDI_3229.
- Carbamoyl phosphate => HCO3- + Ammonia. ATP + Ammonia + HCO3- <=> ADP + Carbamoyl phosphate + H2O (R00150, EC 2.7.2.2). Catalysed by carbamate kinase: DDI_0165.
- Oxamate => Oxalate + Ammonia. Oxamate + H2O <=> Oxalate + Ammonia (R11617, EC 3.5.1.126). Catalysed by oxamate amidohydrolase: DDI_3227.
- (S)-Ureidoglycine => Glycine + Oxalureate. (S)-Ureidoglycine + Glyoxylate <=> Glycine + Oxalureate (R10908, EC 2.6.1.112). Catalysed by (S)-ureidoglycine---glyoxylate transaminase: DDI_3221.
- P1,P4-Bis(5'-adenosyl)tetraphosphate => ADP. P1,P4-Bis(5'-adenosyl)tetraphosphate + H2O <=> 2 ADP (R00125, EC 3.6.1.41). Catalysed by bis(5'-nucleosyl)-tetraphosphatase (symmetrical): DDI_3598.
- ATP => AMP. ATP + H2O <=> AMP + Diphosphate (R00087, EC 3.6.1.9). Catalysed by nucleoside triphosphate diphosphatase: DDI_3290.
- ATP => 3',5'-Cyclic AMP. ATP <=> 3',5'-Cyclic AMP + Diphosphate (R00089, EC 4.6.1.1). Catalysed by adenylate cyclase, class 1: DDI_3978; adenylate cyclase, class 2: DDI_1528.
- 3',5'-Cyclic AMP => AMP. 3',5'-Cyclic AMP + H2O <=> AMP (R00191, EC 3.1.4.53). Catalysed by 3',5'-cyclic-AMP phosphodiesterase: DDI_0092.
- ATP => dATP. ATP + Formate <=> dATP + CO2 + H2O (R11634, EC 1.1.98.6). Catalysed by ribonucleoside-triphosphate reductase (formate): DDI_0131.
- GMP => IMP. IMP + Ammonia + NADP+ <=> GMP + NADPH + H+ (R01134, EC 1.7.1.7). Catalysed by GMP reductase: DDI_3538.
- Guanine => GMP. GMP + Diphosphate <=> Guanine + 5-Phospho-alpha-D-ribose 1-diphosphate (R01229, EC 2.4.2.22, 2.4.2.8). Catalysed by hypoxanthine phosphoribosyltransferase: DDI_3100; xanthine phosphoribosyltransferase: DDI_3205.
- dGDP <=> dGTP. ATP + dGDP <=> ADP + dGTP (R01857, EC 2.7.4.6). Catalysed by nucleoside-diphosphate kinase: DDI_2987.
- dGTP => dGMP. dGTP + H2O <=> dGMP + Diphosphate (R01855, EC 3.6.1.-). Catalysed by XTP/dITP diphosphohydrolase: DDI_3356.
- dGMP <=> Deoxyguanosine. dGMP + H2O <=> Deoxyguanosine + Orthophosphate (R01968, EC 3.1.3.5, 3.1.3.89). Catalysed by 5'-deoxynucleotidase: DDI_2714; 5'-nucleotidase / UDP-sugar diphosphatase: DDI_0928.
- dGMP <=> dGDP. ATP + dGMP <=> ADP + dGDP (R02090, EC 2.7.4.8). Catalysed by guanylate kinase: DDI_4192.
- N6-Succino-2-amino-2'-deoxyadenylate => dZMP. N6-Succino-2-amino-2'-deoxyadenylate <=> dZMP + Fumarate (R12851, EC 4.3.2.2). Catalysed by adenylosuccinate lyase: DDI_2137, DDI_3989.
- dZMP => dZDP. dZMP + ATP <=> dZDP + ADP (R12852, EC 2.7.4.8). Catalysed by guanylate kinase: DDI_4192.
- dZDP => dZTP. dZDP + ATP <=> dZTP + ADP (R12853, EC 2.7.4.6). Catalysed by nucleoside-diphosphate kinase: DDI_2987.
- Deoxyguanosine <=> Guanine. Deoxyguanosine + Orthophosphate <=> Guanine + 2-Deoxy-D-ribose 1-phosphate (R01969, EC 2.4.2.1). Catalysed by purine-nucleoside phosphorylase: DDI_0470.
- GTP => GMP. GTP + H2O <=> GMP + Diphosphate (R00426, EC 3.6.1.9). Catalysed by nucleoside triphosphate diphosphatase: DDI_3290.
- GTP => Guanosine 3'-diphosphate 5'-triphosphate. ATP + GTP <=> AMP + Guanosine 3'-diphosphate 5'-triphosphate (R00429, EC 2.7.6.5). Catalysed by GTP pyrophosphokinase: DDI_3291; GTP diphosphokinase / guanosine-3',5'-bis(diphosphate) 3'-diphosphatase: DDI_4194.
- Guanosine 3',5'-bis(diphosphate) <=> GDP. Guanosine 3',5'-bis(diphosphate) + H2O <=> GDP + Diphosphate (R00336, EC 3.1.7.2). Catalysed by GTP diphosphokinase / guanosine-3',5'-bis(diphosphate) 3'-diphosphatase: DDI_4194.
- GTP => 3',5'-Cyclic GMP. GTP <=> 3',5'-Cyclic GMP + Diphosphate (R00434, EC 4.6.1.1). Catalysed by adenylate cyclase, class 1: DDI_3978; adenylate cyclase, class 2: DDI_1528.
- GTP => dGTP. GTP + Formate <=> dGTP + CO2 + H2O (R11633, EC 1.1.98.6). Catalysed by ribonucleoside-triphosphate reductase (formate): DDI_0131.
- ITP => IDP. ITP + H2O <=> IDP + Orthophosphate (R00719, EC 3.6.1.73). Catalysed by inosine/xanthosine triphosphatase: DDI_3638.
- IDP <=> ITP. ATP + IDP <=> ADP + ITP (R00722, EC 2.7.4.6). Catalysed by nucleoside-diphosphate kinase: DDI_2987.
- ITP => IMP. ITP + H2O <=> IMP + Diphosphate (R00720, EC 3.6.1.66). Catalysed by XTP/dITP diphosphohydrolase: DDI_3356; nucleoside triphosphate diphosphatase: DDI_3290.
- ADP-ribose => D-Ribose 5-phosphate. ADP-ribose + H2O <=> AMP + D-Ribose 5-phosphate (R01054, EC 3.6.1.13, 3.6.1.-). Catalysed by ADP-ribose diphosphatase: DDI_0090; ADP compounds hydrolase: DDI_3917.
- alpha-D-Ribose 1-phosphate <=> D-Ribose 5-phosphate (R01057, EC 5.4.2.2, 5.4.2.7). Catalysed by phosphoglucomutase: DDI_1039; phosphopentomutase: DDI_0469.
- XTP => Xanthosine 5'-phosphate. XTP + H2O <=> Xanthosine 5'-phosphate + Diphosphate (R02720, EC 3.6.1.66). Catalysed by XTP/dITP diphosphohydrolase: DDI_3356.
- dIDP <=> dITP. ATP + dIDP <=> ADP + dITP (R03530, EC 2.7.4.6). Catalysed by nucleoside-diphosphate kinase: DDI_2987.
- dITP => 2'-Deoxyinosine 5'-phosphate. dITP + H2O <=> 2'-Deoxyinosine 5'-phosphate + Diphosphate (R03531, EC 3.6.1.66). Catalysed by XTP/dITP diphosphohydrolase: DDI_3356.
- 2',3'-Cyclic AMP => 3'-AMP. 2',3'-Cyclic AMP + H2O <=> 3'-AMP (R03537, EC 3.1.4.16). Catalysed by 2',3'-cyclic-nucleotide 2'-phosphodiesterase / 3'-nucleotidase: DDI_3330.
- 3'-AMP => Adenosine. 3'-AMP + H2O <=> Adenosine + Orthophosphate (R01562, EC 3.1.3.6). Catalysed by 2',3'-cyclic-nucleotide 2'-phosphodiesterase / 3'-nucleotidase: DDI_3330.
- 2',3'-Cyclic GMP => Guanosine 3'-phosphate. 2',3'-Cyclic GMP + H2O <=> Guanosine 3'-phosphate (R05135, EC 3.1.4.16). Catalysed by 2',3'-cyclic-nucleotide 2'-phosphodiesterase / 3'-nucleotidase: DDI_3330.
- Guanosine 3'-phosphate => Guanosine. Guanosine 3'-phosphate + H2O <=> Guanosine + Orthophosphate (R02148, EC 3.1.3.6). Catalysed by 2',3'-cyclic-nucleotide 2'-phosphodiesterase / 3'-nucleotidase: DDI_3330.
- Sulfate => Adenylyl sulfate. ATP + Sulfate <=> Diphosphate + Adenylyl sulfate (R00529, EC 2.7.7.4). Catalysed by sulfate adenylyltransferase subunit 1: DDI_3272; sulfate adenylyltransferase subunit 2: DDI_3273.
- Adenylyl sulfate => 3'-Phosphoadenylyl sulfate. ATP + Adenylyl sulfate <=> ADP + 3'-Phosphoadenylyl sulfate (R00509, EC 2.7.1.25). Catalysed by adenylylsulfate kinase: DDI_3271.

The pathway described above: Purine metabolism - Dickeya dianthicola
KEGG pathway ddq00230
Class: Metabolism > Nucleotide metabolism

## Modules complete in this genome
- De novo purine biosynthesis, PRPP + glutamine => IMP (M00048)
- Adenine ribonucleotide biosynthesis, IMP => ADP,ATP (M00049)
- PRPP biosynthesis, ribose-5P => PRPP (M00005)
